D-alanine biosynthesis in Nitrosomonas nitrosa

Class: Amino-acid biosynthesis. Proteins placed by automatic annotation (unreviewed entries).

Sub-pathway: D-alanine from L-alanine
Step 1 of 1: alanine racemase (EC 5.1.1.1). Genes: SAMN05421880_11561 (A0A1I4QKI7)
  L-alanine = D-alanine [RHEA:20249]
